A KEGG organism pathway
Organism: Coregonus clupeaformis (lake whitefish) (Eukaryotes > Animals > Fishes > other Teleostei)
Derived from the reference map by orthology, which does not show that the pathway is active here.

Reactions
Succinate + Quinone => Fumarate + Hydroquinone. Quinone + Succinate <=> Hydroquinone + Fumarate (R02164, EC 1.3.5.1). Catalysed by succinate dehydrogenase (ubiquinone) flavoprotein subunit: 121542776, 121571849, 121586792; succinate dehydrogenase (ubiquinone) iron-sulfur subunit: 121546670, 121575304, 121577664; succinate dehydrogenase (ubiquinone) cytochrome b560 subunit: 121535437, 121581611; succinate dehydrogenase (ubiquinone) membrane anchor subunit: 121565106, 121567629.
Ubiquinone + NADH + H+ => Ubiquinol + NAD+. Ubiquinone + NADH + H+ + 4 H+ <=> Ubiquinol + NAD+ + 4 H+ (R11945, EC 7.1.1.2). Catalysed by NADH-ubiquinone oxidoreductase chain 1: ND1 (14842644); NADH-ubiquinone oxidoreductase chain 2: ND2 (14842632); NADH-ubiquinone oxidoreductase chain 3: ND3 (14842638); NADH-ubiquinone oxidoreductase chain 4: ND4 (14842640); NADH-ubiquinone oxidoreductase chain 4L: ND4L (14842639); NADH-ubiquinone oxidoreductase chain 5: ND5 (14842641); NADH-ubiquinone oxidoreductase chain 6: ND6 (14842642); NADH dehydrogenase (ubiquinone) Fe-S protein 1: 123481636; NADH dehydrogenase (ubiquinone) Fe-S protein 3: 121534836; NADH dehydrogenase (ubiquinone) Fe-S protein 7: 121532740, ndufs7 (121576851); NADH dehydrogenase (ubiquinone) Fe-S protein 8: 121533759, ndufs8a (121535781), 121542342; NADH dehydrogenase (ubiquinone) flavoprotein 2: ndufv2 (121535711).
Ubiquinone + Succinate <=> Ubiquinol + Fumarate (R13223, EC 1.3.5.1). Catalysed by succinate dehydrogenase (ubiquinone) flavoprotein subunit: 121542776, 121571849, 121586792; succinate dehydrogenase (ubiquinone) iron-sulfur subunit: 121546670, 121575304, 121577664.

Other genes on the map
121532277: ubiquinol-cytochrome c reductase iron-sulfur subunit [K00411; EC 7.1.1.8]
121548316: ubiquinol-cytochrome c reductase iron-sulfur subunit [K00411; EC 7.1.1.8]
121583278: ubiquinol-cytochrome c reductase iron-sulfur subunit [K00411; EC 7.1.1.8]
CYTB (14842643): ubiquinol-cytochrome c reductase cytochrome b subunit [K00412]
121578300: cytochrome c1, heme protein, mitochondrial [K00413]
121578224: cytochrome b-c1 complex subunit 1, mitochondrial-like [K00414]
121557111: cytochrome b-c1 complex subunit 2, mitochondrial [K00415]
121577491: cytochrome b-c1 complex subunit 2, mitochondrial isoform X1 [K00415]
121576434: cytochrome b-c1 complex subunit 6, mitochondrial-like [K00416]
123492590: cytochrome b-c1 complex subunit 9-like [K00419]
uqcr11 (121535516): ubiquinol-cytochrome c reductase subunit 10 [K00420]
121574103: inorganic pyrophosphatase [K01507; EC 3.6.1.1]
ATP8 (14842635): F-type H+-transporting ATPase subunit 8 [K02125]
ATP6 (14842636): F-type H+-transporting ATPase subunit a [K02126]
121554997: ATP synthase F(0) complex subunit C2, mitochondrial [K02128]
121555897: ATP synthase F(0) complex subunit C3, mitochondrial isoform X1 [K02128]
121569461: ATP synthase F(0) complex subunit C3, mitochondrial [K02128]
121569664: ATP synthase F(0) complex subunit C3, mitochondrial [K02128]
121555972: ATP synthase subunit f, mitochondrial [K02130]
atp5pf (121553665): F-type H+-transporting ATPase subunit 6 [K02131]
atp5f1b (121558134): F-type H+-transporting ATPase subunit beta [K02133; EC 7.1.2.2]
atp5f1d (121533559): F-type H+-transporting ATPase subunit delta [K02134]
121576762: F-type H+-transporting ATPase subunit delta [K02134]
atp5f1e (121545465): F-type H+-transporting ATPase subunit epsilon [K02135]
123485348: ATP synthase subunit d, mitochondrial-like [K02138]
123491685: ATP synthase subunit d, mitochondrial-like [K02138]
121574126: F-type H+-transporting ATPase subunit g [K02140]
atp5mg (121579717): F-type H+-transporting ATPase subunit g [K02140]
atp6v1h (121580515): V-type proton ATPase subunit H isoform X1 [K02144]
121541934: V-type proton ATPase catalytic subunit A-like [K02145; EC 7.1.2.2]
121549827: V-type proton ATPase catalytic subunit A [K02145; EC 7.1.2.2]
121569267: V-type proton ATPase catalytic subunit A [K02145; EC 7.1.2.2]
121579570: V-type proton ATPase catalytic subunit A-like [K02145; EC 7.1.2.2]
121534986: V-type H+-transporting ATPase subunit d [K02146]
atp6v0d1 (121556904): V-type H+-transporting ATPase subunit d [K02146]
atp6v1b2b (121541549): V-type proton ATPase subunit B, brain isoform [K02147]
121553239: V-type proton ATPase subunit B, brain isoform-like [K02147]
121570116: V-type proton ATPase subunit B, brain isoform [K02147]
121586225: V-type proton ATPase subunit C 1-A [K02148]
121548497: V-type proton ATPase subunit D [K02149]
121552901: V-type proton ATPase subunit D [K02149]
121532303: V-type proton ATPase subunit E 1 [K02150]
121543527: V-type proton ATPase subunit E 1 [K02150]
121555284: V-type proton ATPase subunit E 1-like [K02150]
121543710: V-type proton ATPase subunit F [K02151]
121546284: V-type proton ATPase subunit F [K02151]
atp6v1g1 (121541569): V-type proton ATPase subunit G 1 [K02152]
121583346: V-type proton ATPase subunit G 1 [K02152]
atp6v0e2 (121533216): V-type H+-transporting ATPase subunit e [K02153]
121536717: V-type H+-transporting ATPase subunit e [K02153]
121539463: V-type H+-transporting ATPase subunit e [K02153]
tcirg1a (121535773): V-type proton ATPase 116 kDa subunit a3 [K02154]
121559950: V-type proton ATPase 116 kDa subunit a1 isoform X1 [K02154]
121584900: V-type proton ATPase 116 kDa subunit a2 [K02154]
121550275: V-type proton ATPase 16 kDa proteolipid subunit [K02155]
atp6v0cb (121567254): ATPase H+ transporting V0 subunit cb [K02155]
121569795: V-type proton ATPase 16 kDa proteolipid subunit [K02155]
COX1 (14842633): cytochrome c oxidase subunit 1 [K02256; EC 7.1.1.9]
cox11 (121584260): cytochrome c oxidase assembly protein subunit 11 [K02258]
cox15 (121568718): heme a synthase [K02259; EC 1.17.99.9]
121536887: cytochrome c oxidase copper chaperone isoform X1 [K02260]
COX2 (14842634): cytochrome c oxidase subunit 2 [K02261]
COX3 (14842637): cytochrome c oxidase subunit 3 [K02262]
121540790: cytochrome c oxidase subunit 5A, mitochondrial [K02264]
121541128: cytochrome c oxidase subunit 5B, mitochondrial [K02265]
121570528: cytochrome c oxidase subunit 6A, mitochondrial [K02266]
121543003: cytochrome c oxidase subunit 6B1 [K02267]
121571540: cytochrome c oxidase subunit 6B1 [K02267]
121580206: cytochrome c oxidase subunit 7B, mitochondrial [K02271]
121585230: cytochrome c oxidase subunit 7C, mitochondrial [K02272]
121531283: cytochrome c oxidase subunit 8 [K02273]
121542088: cytochrome c oxidase subunit 8 [K02273]
si:dkey-85n7.8 (121552701): cytochrome c oxidase subunit 8 [K02273]
121580251: cytochrome c oxidase subunit 8 [K02273]
ndufs4 (121556595): NADH dehydrogenase (ubiquinone) Fe-S protein 4 [K03937]
121537243: NADH dehydrogenase (ubiquinone) 1 alpha subcomplex subunit 1 [K03945]
ndufa1 (121540348): NADH dehydrogenase (ubiquinone) 1 alpha subcomplex subunit 1 [K03945]
ndufa6 (121550952): NADH dehydrogenase (ubiquinone) 1 alpha subcomplex subunit 6 [K03950]
121569004: NADH dehydrogenase (ubiquinone) 1 alpha subcomplex subunit 6 [K03950]
121533642: NADH dehydrogenase [ubiquinone] 1 alpha subcomplex subunit 7 [K03951]
121573464: NADH dehydrogenase (ubiquinone) 1 alpha subcomplex subunit 8 [K03952]
ndufa8 (121582854): NADH dehydrogenase (ubiquinone) 1 alpha subcomplex subunit 8 [K03952]
ndufab1b (121540881): NADH dehydrogenase (ubiquinone) 1 alpha/beta subcomplex 1, acyl-carrier protein [K03955]
121577304: NADH dehydrogenase [ubiquinone] 1 alpha subcomplex subunit 11 [K03956]
121552395: NADH dehydrogenase (ubiquinone) 1 beta subcomplex subunit 1 [K03957]
ndufb2 (121579209): NADH dehydrogenase (ubiquinone) 1 beta subcomplex subunit 2 [K03958]
ndufb3 (121534696): NADH dehydrogenase (ubiquinone) 1 beta subcomplex subunit 3 [K03959]
ndufb5 (121577247): NADH dehydrogenase (ubiquinone) 1 beta subcomplex subunit 5 [K03961]
ndufb6 (121556737): NADH dehydrogenase (ubiquinone) 1 beta subcomplex subunit 6 [K03962]
ndufb7 (121553977): NADH dehydrogenase (ubiquinone) 1 beta subcomplex subunit 7 [K03963]
ndufb8 (121530802): NADH dehydrogenase (ubiquinone) 1 beta subcomplex subunit 8 [K03964]
ndufc1 (121531756): NADH dehydrogenase (ubiquinone) 1 subunit C1 [K03967]
ndufc2 (121566873): NADH dehydrogenase (ubiquinone) 1 subunit C2 [K03968]
121536759: cytochrome c [K08738]
121555055: cytochrome c [K08738]
121555893: cytochrome c [K08738]
121555915: cytochrome c [K08738]
121585650: cytochrome c iso-1/iso-2-like [K08738]
121538397: NADH dehydrogenase [ubiquinone] 1 beta subcomplex subunit 11, mitochondrial-like [K11351]
121545540: NADH dehydrogenase [ubiquinone] 1 beta subcomplex subunit 11, mitochondrial [K11351]
121579015: NADH dehydrogenase [ubiquinone] 1 alpha subcomplex subunit 12 [K11352]
123481392: NADH dehydrogenase [ubiquinone] 1 alpha subcomplex subunit 12-like [K11352]
121578328: phospholysine phosphohistidine inorganic pyrophosphate phosphatase [K11725; EC 3.6.1.1, 3.1.3.-]

Name of this pathway: Oxidative phosphorylation - Coregonus clupeaformis (lake whitefish)
KEGG pathway cclu00190
Class: Metabolism > Energy metabolism

Modules complete in this genome
NADH:ubiquinone oxidoreductase, mitochondria (M00142)
NADH dehydrogenase (ubiquinone) Fe-S protein/flavoprotein complex, mitochondria (M00143)
Succinate dehydrogenase (ubiquinone) (M00148)
Cytochrome bc1 complex respiratory unit (M00151)
V-type ATPase, eukaryotes (M00160)
